Organism: Streptomyces lonarensis. Proteins placed by automatic annotation (unreviewed entries).

Sub-pathway: L-histidine from 5-phospho-alpha-D-ribose 1-diphosphate
Step 1 of 9: ATP phosphoribosyltransferase (EC 2.4.2.17). Genes: hisG (HCN56_20240, A0A7X6D459)
  1-(5-phospho-beta-D-ribosyl)-ATP + diphosphate = 5-phospho-alpha-D-ribose 1-diphosphate + ATP [RHEA:18473]
Step 2 of 9: phosphoribosyl-ATP diphosphatase (EC 3.6.1.31). Genes: hisE (HCN56_20245, A0A7X6D458)
  1-(5-phospho-beta-D-ribosyl)-ATP + H2O = 1-(5-phospho-beta-D-ribosyl)-5'-AMP + diphosphate + H(+) [RHEA:22828]
Step 3 of 9: phosphoribosyl-AMP cyclohydrolase (EC 3.5.4.19); phosphoribosyl-ATP diphosphatase (EC 3.6.1.31). Genes: hisI (HCN56_14285, A0A7X6D1Y5)
  1-(5-phospho-beta-D-ribosyl)-5'-AMP + H2O = 1-(5-phospho-beta-D-ribosyl)-5-[(5-phospho-beta-D-ribosylamino)methylideneamino]imidazole-4-carboxamide [RHEA:20049]
  1-(5-phospho-beta-D-ribosyl)-ATP + H2O = 1-(5-phospho-beta-D-ribosyl)-5'-AMP + diphosphate + H(+) [RHEA:22828]
Step 4 of 9: 1-(5-phosphoribosyl)-5-[(5-phosphoribosylamino)methylideneamino]imidazole-4-carboxamide isomerase (EC 5.3.1.16); phosphoribosylanthranilate isomerase (EC 5.3.1.24). Genes: priA (HCN56_14260, A0A7X6D238)
  1-(5-phospho-beta-D-ribosyl)-5-[(5-phospho-beta-D-ribosylamino)methylideneamino]imidazole-4-carboxamide = 5-[(5-phospho-1-deoxy-D-ribulos-1-ylimino)methylamino]-1-(5-phospho-beta-D-ribosyl)imidazole-4-carboxamide [RHEA:15469]
  N-(5-phospho-beta-D-ribosyl)anthranilate = 1-(2-carboxyphenylamino)-1-deoxy-D-ribulose 5-phosphate [RHEA:21540]
Step 5 of 9: imidazole glycerol-phosphate synthase (EC 4.3.2.10). Genes: hisF (HCN56_00080, A0A7X6HWZ5), hisF (HCN56_14270, A0A7X6HZY2)
  5-[(5-phospho-1-deoxy-D-ribulos-1-ylimino)methylamino]-1-(5-phospho-beta-D-ribosyl)imidazole-4-carboxamide + L-glutamine = D-erythro-1-(imidazol-4-yl)glycerol 3-phosphate + 5-amino-1-(5-phospho-beta-D-ribosyl)imidazole-4-carboxamide + L-glutamate + H(+) [RHEA:24793]
Step 5 of 9: imidazole glycerol-phosphate synthase (EC 4.3.2.10); glutaminase (EC 3.5.1.2). Genes: hisH (HCN56_00075, A0A7X6CX30), hisH (HCN56_14255, A0A7X6HZK4)
  5-[(5-phospho-1-deoxy-D-ribulos-1-ylimino)methylamino]-1-(5-phospho-beta-D-ribosyl)imidazole-4-carboxamide + L-glutamine = D-erythro-1-(imidazol-4-yl)glycerol 3-phosphate + 5-amino-1-(5-phospho-beta-D-ribosyl)imidazole-4-carboxamide + L-glutamate + H(+) [RHEA:24793]
  L-glutamine + H2O = L-glutamate + NH4(+) [RHEA:15889]
Step 6 of 9: imidazoleglycerol-phosphate dehydratase (EC 4.2.1.19). Genes: hisB (HCN56_14245, A0A7X6D1Y2)
  D-erythro-1-(imidazol-4-yl)glycerol 3-phosphate = 3-(imidazol-4-yl)-2-oxopropyl phosphate + H2O [RHEA:11040]
Step 7 of 9: histidinol-phosphate transaminase (EC 2.6.1.9). Genes: hisC (HCN56_14240, A0A7X6D2A4)
  L-histidinol phosphate + 2-oxoglutarate = 3-(imidazol-4-yl)-2-oxopropyl phosphate + L-glutamate [RHEA:23744]
Step 8 of 9: histidinol-phosphatase (EC 3.1.3.15). Genes: hisN (HCN56_21260, A0A7X6D4I4)
  L-histidinol phosphate + H2O = L-histidinol + phosphate [RHEA:14465]
Step 9 of 9: histidinol dehydrogenase (EC 1.1.1.23). Genes: hisD (HCN56_14235, A0A7X6D215)
  L-histidinol + 2 NAD(+) + H2O = L-histidine + 2 NADH + 3 H(+) [RHEA:20641]

Pathway: L-histidine biosynthesis (amino-acid biosynthesis) in Streptomyces lonarensis.
